AGORA2 Peptostreptococcus russellii Calf135: Vitamin B2 metabolism
Organism: Peptostreptococcus russellii Calf135
9 reactions and 7 genes.
Reactions are grouped by the subsystem they have in other AGORA2 strains.

reaction | equation | compartment | EC | gene rule | PMID
DB4PS: 3,4-Dihydroxy-2-butanone-4-phosphate synthase | D-ribulose 5-phosphate(2-) -> 3,4-dihydroxy-2-butanone 4-phosphate + Formate + H+ | cytoplasm | 4.1.99.12 | BMY82_RS03835 and BMY82_RS03835 | -
RBFSa: riboflavin synthase | 4-(1-D-Ribitylamino)-5-aminouracil + 3,4-dihydroxy-2-butanone 4-phosphate -> 6,7-Dimethyl-8-(1-D-ribityl)lumazine + 2 H2O + phosphate | cytoplasm | 2.5.1.9 | BMY82_RS03830 | -
RBFSb: riboflavin synthase | 2 6,7-Dimethyl-8-(1-D-ribityl)lumazine -> 4-(1-D-Ribitylamino)-5-aminouracil + Riboflavin | cytoplasm | 2.5.1.9 | BMY82_RS03840 | -
RBFK: Riboflavin Kinase | ATP + Riboflavin -> ADP + FMN + H+ | cytoplasm | 2.7.1.26 | BMY82_RS00445 and BMY82_RS00445 | -
FMNAT: FMN Adenylyltransferase | ATP + FMN + H+ -> FAD + Diphosphate | cytoplasm | 2.7.7.2 | BMY82_RS00445 and BMY82_RS00445 | -
GTPCII: GTP cyclohydrolase II | GTP + 3 H2O -> 2,5-Diamino-6-hydroxy-4-(5-phosphoribosylamino)-pyrimidine + Formate + 2 H+ + Diphosphate | cytoplasm | 3.5.4.25 | BMY82_RS03835 | -
DHPPDA: diaminohydroxyphosphoribosylaminopyrimidine deaminase | 2,5-Diamino-6-hydroxy-4-(5-phosphoribosylamino)-pyrimidine + H2O + H+ -> 5-Amino-6-(5-phosphoribosylamino)uracil + Ammonium | cytoplasm | 3.5.4.26 | BMY82_RS03845 and BMY82_RS03845 | -
APRAUR: 5-amino-6-(5-phosphoribosylamino)uracil reductase | 5-Amino-6-(5-phosphoribosylamino)uracil + H+ + NADPH -> 5-Amino-6-(5-phosphoribitylamino)uracil + NADP+ | cytoplasm | 1.1.1.193 | BMY82_RS03845 | -
GTPDPK: GTP diphosphokinase | ATP + GTP -> AMP + Guanosine 3-diphosphate 5-triphosphate + H+ | cytoplasm | 2.7.6.5 | BMY82_RS05340 or BMY82_RS03120 | -

Genes: BMY82_RS03845, BMY82_RS03835, BMY82_RS00445, BMY82_RS05340, BMY82_RS03120, BMY82_RS03830, BMY82_RS03840